Alanine, aspartate and glutamate metabolism in Hymenobacter sp. APR13
Subsystem of KBase model GCF_000737515.1, a genome-scale metabolic model of Hymenobacter sp. APR13. It holds 15 reactions and 20 genes.
The model file names no subsystems; reactions are grouped by the subsystem or pathway that their identifiers have in BiGG, VMH, KEGG or MetaCyc, so a group may be only a fragment of its pathway.

1. (S)-1-pyrroline-5-carboxylate:NAD+ oxidoreductase, EC 1.5.1.12
   2 H2O + NAD + 1-Pyrroline-5-carboxylate <-> NADH + L-Glutamate + H+  (cytosol)
   Genes: N008_RS05095

2. L-glutamine:D-fructose-6-phosphate isomerase (deaminating), EC 2.6.1.16
   L-Glutamine + D-fructose-6-phosphate <-> L-Glutamate + D-Glucosamine phosphate  (cytosol)
   Genes: N008_RS07870

3. L-Glutamate:NAD+ oxidoreductase (deaminating), EC 1.4.1.2, 1.4.1.3, 1.4.1.4
   H2O + NAD + L-Glutamate <-> NADH + NH3 + 2-Oxoglutarate + H+  (cytosol)
   Genes: N008_RS05890 and N008_RS07450

4. L-Glutamate:NADP+ oxidoreductase (deaminating), EC 1.4.1.3, 1.4.1.4
   H2O + NADP + L-Glutamate <-> NADPH + NH3 + 2-Oxoglutarate + H+  (cytosol)
   Genes: N008_RS05890 and N008_RS07450

5. L-Aspartate:2-oxoglutarate aminotransferase, EC 2.6.1.1
   2-Oxoglutarate + L-Aspartate <-> L-Glutamate + Oxaloacetate  (cytosol)
   Genes: N008_RS18810 and N008_RS10265 and N008_RS04870 and N008_RS08295 and N008_RS02940

6. L-Glutamate:ammonia ligase (ADP-forming), EC 6.3.1.2
   ATP + NH3 + L-Glutamate -> ADP + Phosphate + L-Glutamine + H+  (cytosol)
   Genes: N008_RS16555

7. L-aspartate:L-glutamine amido-ligase (AMP-forming), EC 6.3.5.4
   H2O + ATP + L-Aspartate + L-Glutamine -> PPi + AMP + L-Glutamate + 2 H+ + L-Asparagine  (cytosol)
   Genes: N008_RS03930

8. L-Asparagine amidohydrolase, EC 3.5.1.1, 3.5.1.38
   H2O + L-Asparagine -> NH3 + L-Aspartate  (cytosol)
   Genes: N008_RS18130

9. L-Aspartate:ammonia ligase (AMP-forming), EC 6.3.1.1, 6.3.5.4
   ATP + NH3 + L-Aspartate -> PPi + AMP + 2 H+ + L-Asparagine  (cytosol)
   Genes: N008_RS15205

10. L-Citrulline:L-aspartate ligase (AMP-forming), EC 6.3.4.5
   ATP + L-Aspartate + Citrulline <-> PPi + AMP + 2 H+ + L-Argininosuccinate  (cytosol)
   Genes: N008_RS02795

11. 2-(Nomega-L-arginino)succinate arginine-lyase (fumarate-forming), EC 4.3.2.1
   L-Argininosuccinate <-> L-Arginine + Fumarate  (cytosol)
   Genes: N008_RS02815

12. L-Aspartate ammonia-lyase, EC 3.5.1.38, 4.3.1.1
   L-Aspartate <-> NH3 + Fumarate  (cytosol)
   Genes: N008_RS02550

13. L-Glutamine amidohydrolase, EC 3.5.1.2, 3.5.1.38, 6.3.5.4
   H2O + L-Glutamine -> NH3 + L-Glutamate  (cytosol)
   Genes: N008_RS04165

14. Succinate-semialdehyde:NAD+ oxidoreductase, EC 1.2.1.16, 1.2.1.24
   H2O + NAD + 4-Oxobutanoate -> NADH + Succinate + 2 H+  (cytosol)
   Genes: N008_RS19120

15. L-Alanine:NAD+ oxidoreductase (deaminating), EC 1.4.1.1
   H2O + NAD + L-Alanine <-> NADH + NH3 + Pyruvate + H+  (cytosol)
   Genes: N008_RS18800 and N008_RS00875

Genes: N008_RS03930, N008_RS02815, N008_RS15205, N008_RS07870, N008_RS05095, N008_RS05890, N008_RS07450, N008_RS19120, N008_RS16555, N008_RS04165, N008_RS18800, N008_RS00875, N008_RS18810, N008_RS10265, N008_RS04870, N008_RS08295, N008_RS02940, N008_RS02795, N008_RS18130, N008_RS02550